Organism: Eragrostis curvula
Source: MapMan bin assignment (PLAZA 5.0)

Genes assigned to this bin (3):
- EJB05_06329
- EJB05_27381
- EJB05_57943

MapMan bin: Chromatin organisation > post-translational histone modification > histone lysine methylation > JmjC group histone demethylase activities > histone demethylase (JMJD6)
Identifier: 12.3.3.8.3
Parent bin: Chromatin organisation > post-translational histone modification > histone lysine methylation > JmjC group histone demethylase activities
